Lipooligosaccharide biosynthesis in Tepidimonas charontis

Class: Bacterial outer membrane biogenesis. Proteins placed by automatic annotation (unreviewed entries).

Other members. Genes: Tchar_00294 (A0A554XK91)
